Organism: Brassica oleracea
Source: PlantRegMap

Genes with the motif in their promoter (446):
LOC106319839, LOC106296117, LOC106317876, LOC106306643, LOC106304487, LOC106297992, LOC106329571, LOC106337846, LOC106332938, LOC106292916, LOC106303010, LOC106320798, LOC106298695, LOC106299886, LOC106333383, LOC106292736, LOC106294582, LOC106308728, LOC106341867, LOC106298979, LOC106304708, LOC106317760, LOC106297395, LOC106315527, LOC106329502,
LOC106317443, LOC106331794, LOC106330788, LOC106341650, LOC106294506, LOC106304395, LOC106311192, LOC106328206, LOC106339038, LOC106341119, LOC106315150, LOC106305602, LOC106340660, LOC106339232, LOC106303012, LOC106341347, LOC106299151, LOC106319524, LOC106320118, LOC106304371, LOC106340412, LOC106326641, LOC106297281, LOC106299488, LOC106340737,
LOC106296930, LOC106300491, LOC106293484, LOC106312054, LOC106314057, LOC106317661, LOC106299591, LOC106323809, LOC106301652, LOC106315682, LOC106303660, LOC106336229, LOC106344436, LOC106330802, LOC106316552, LOC106314038, LOC106314401, LOC106322597, LOC106343438, LOC106305083, LOC106303493, LOC106328602, LOC106325227, LOC106330441, TRNAM-CAU,
LOC106319114, LOC106304007, LOC106318317, LOC106327404, LOC106299031, LOC106316091, LOC106316192, LOC106329967, LOC106300598, LOC106318836, LOC106329767, LOC106325969, LOC106309109, LOC106337018, LOC106320931, LOC106296770, LOC106313440, LOC106344196, LOC106344218, LOC106337109, LOC106323681, LOC106324304, LOC106320954, LOC106338009, LOC106311123,
LOC106302239, LOC106298566, LOC106326645, TRNAE-UUC, LOC106329413, LOC106301028, LOC106316582, LOC106300569, LOC106321522, LOC106331920, LOC106338993, LOC106297661, LOC106300197, LOC106292299, LOC106344861, LOC106304843, LOC106325756, LOC106295076, LOC106321970, LOC106334044, LOC106293656, LOC106303465, LOC106313473, LOC106330808, LOC106319279,
LOC106331790, LOC106319004, LOC106342281, LOC106300293, LOC106306959, LOC106340160, LOC106294617, LOC106311016, LOC106338923, LOC106317099, LOC106299787, LOC106336263, LOC106300571, TRNAA-AGC, LOC106319364, LOC106296880, TRNAQ-CUG, LOC106332375, LOC106326536, LOC106337193, LOC106333424, LOC106309398, LOC106309814, LOC106317380, LOC106343917,
LOC106325643, LOC106326666, LOC106338033, LOC106320563, LOC106316894, LOC106336684, LOC106295363, LOC106334834, LOC106308030, LOC106326050, LOC106341012, LOC106312133, LOC106333352, LOC106301157, LOC106312389, LOC106314758, LOC106309202, LOC106325064, LOC106336113, LOC106314475, LOC106331863, LOC106302401, LOC106303615, LOC106326127, LOC106316054,
LOC106314911, LOC106295723, LOC106321111, LOC106302537, LOC106305784, LOC106302288, LOC106334894, LOC106304330, LOC106318971, LOC106330819, LOC106317764, LOC106344377, LOC106325675, LOC106316624, LOC106317735, LOC106341068, LOC106295342, LOC106339258, LOC106338374, LOC106314539, LOC106314910, LOC106297327, LOC106294132, LOC106313010, LOC106335158,
LOC106298148, LOC106343883, LOC106292281, TRNAD-GUC, LOC106292878, LOC106336362, LOC106307421, LOC106307536, LOC106313696, LOC106294120, LOC106332745, LOC106314521, LOC106332658, LOC106314433, LOC106321432, LOC106333166, LOC106303236, LOC106312207, LOC106331272, TRNAT-AGU, LOC106344454, LOC106298610, LOC106330918, LOC106320427, LOC106297266,
LOC106301378, LOC106327155, LOC106306489, LOC106318937, LOC106339989, LOC106317872, LOC106314892, LOC106302473, LOC106297141, LOC106304687, LOC106337246, LOC106322969, LOC106307567, LOC106311821, LOC106315151, LOC106325014, LOC106334803, LOC106294874, LOC106297304, LOC106292999, LOC106297105, LOC106332028, LOC106333015, LOC106304305, LOC106339231,
LOC106308823, LOC106294011, LOC106336036, LOC106335285, LOC106343877, LOC106296436, LOC106301172, LOC106309671, TRNAW-CCA, LOC106326619, LOC106311074, LOC106303346, LOC106307549, LOC106307883, LOC106334092, LOC106334413, LOC106303925, LOC106308320, LOC106317283, LOC106315285, LOC106345012, LOC106313789, LOC106303187, LOC106298286, LOC106305632,
LOC106329173, LOC106319755, LOC106307508, LOC106333852, TRNAF-GAA, LOC106341123, LOC106334348, LOC106312203, LOC106336871, LOC106328297, LOC106327674, LOC106295880, LOC106303228, LOC106344221, LOC106335476, LOC106311963, LOC106304165, LOC106343788, LOC106294889, LOC106337102, LOC106320572, LOC106321569, LOC106308962, LOC106308880, LOC106324033,
LOC106328336, LOC106321421, LOC106337772, LOC106296961, LOC106310709, LOC106325803, LOC106313410, LOC106336820, LOC106317838, TRNAI-UAU, LOC106295787, LOC106335679, LOC106311030, LOC106298733, LOC106333099, LOC106303520, LOC106344291, LOC106312009, LOC106296323, LOC106330926, LOC106314084, LOC106312223, LOC106312890, LOC106317501, LOC106308087,
LOC106329098, LOC106315550, LOC106320054, LOC106340447, LOC106317258, LOC106323129, LOC106305480, LOC106332148, LOC106308386, LOC106326186, LOC106338019, LOC106320950, LOC106317635, LOC106317279, LOC106304718, LOC106311753, LOC106327819, LOC106344027, LOC106328755, LOC106322792, LOC106311507, LOC106312675, LOC106342932, LOC106304692, LOC106340811,
LOC106300788, LOC106327976, LOC106297528, LOC106309805, LOC106333537, LOC106324226, LOC106310684, LOC106327054, LOC106304759, LOC106322827, LOC106303119, LOC106293398, LOC106296395, LOC106338765, LOC106298750, LOC106292564, LOC106344189, LOC106298769, LOC106309570, LOC106298859, LOC106313015, LOC106317613, LOC106313326, LOC106330793, LOC106294369,
LOC106308313, LOC106293482, LOC106331358, LOC106323158, LOC106344150, LOC106310820, LOC106295548, LOC106336305, LOC106338992, LOC106322833, LOC106310782, LOC106327600, LOC106298495, LOC106338714, LOC106311224, LOC106309756, TRNAR-UCG, LOC106340832, LOC106309179, LOC106340350, LOC106320233, LOC106331057, LOC106331369, LOC106321048, LOC106309673,
LOC106340945, LOC106327124, LOC106326673, LOC106328910, LOC106292263, LOC106329450, LOC106297735, LOC106322802, LOC106312298, LOC106337373, LOC106315589, LOC106327352, LOC106308794, LOC106314231, LOC106337718, LOC106333201, LOC106336353, LOC106306876, LOC106303318, LOC106312325, LOC106341042, LOC106330839, LOC106341704, LOC106328158, LOC106339501,
LOC106317856, LOC106317563, LOC106314813, LOC106323281, LOC106317272, LOC106339679, LOC106335318, LOC106341405, LOC106320167, LOC106333241, LOC106304044, LOC106326655, LOC106333920, LOC106301808, LOC106343597, LOC106297473, LOC106297856, LOC106292915, LOC106292715, LOC106343569, LOC106299186

Regulon: LOC106320924 targets
